A KEGG organism pathway
Organism: Xenopus tropicalis (tropical clawed frog) (Eukaryotes > Animals > Amphibians > Anura)
Derived from the reference map by orthology, which does not show that the pathway is active here.

Reactions
  L-Cysteine => 3-Sulfino-L-alanine. L-Cysteine + Oxygen <=> 3-Sulfino-L-alanine (R00893, EC 1.13.11.20). Catalysed by cysteine dioxygenase: cdo1 (394737).
  L-Cysteate => Taurine. L-Cysteate <=> Taurine + CO2 (R01682, EC 4.1.1.15, 4.1.1.29). Catalysed by glutamate decarboxylase: gad1.2 (100145511), gad2 (100493806), gad1 (100496528); sulfinoalanine decarboxylase / aspartate 1-decarboxylase: csad (100486477), gadl1 (733871).
  Taurine => 5-L-Glutamyl-taurine. (5-L-Glutamyl)-peptide + Taurine <=> Peptide + 5-L-Glutamyl-taurine (R01687, EC 2.3.2.2). Catalysed by gamma-glutamyltranspeptidase / glutathione hydrolase: XB5764007 (100493771), ggt6 (100496507), ggt7 (100496833); gamma-glutamyltranspeptidase / glutathione hydrolase / leukotriene-C4 hydrolase: ggt5 (100497518), ggt1 (448376).
  Taurine => Taurocholate. Choloyl-CoA + Taurine <=> CoA + Taurocholate (R03720, EC 2.3.1.65). Catalysed by bile acid-CoA:amino acid N-acyltransferase: baat (100125079), acnat1 (100488333), 100496940, 100497260, 100497423, 100497580, 100497738, 116408197.
  3-Sulfino-L-alanine => Hypotaurine. 3-Sulfino-L-alanine <=> Hypotaurine + CO2 (R02466, EC 4.1.1.15, 4.1.1.29). Catalysed by glutamate decarboxylase: gad1.2, gad2, gad1; sulfinoalanine decarboxylase / aspartate 1-decarboxylase: csad, gadl1.
  Hypotaurine => Taurine. Hypotaurine + NADPH + H+ + Oxygen <=> Taurine + NADP+ + H2O (R12959, EC 1.8.1.-). Catalysed by dimethylaniline monooxygenase (N-oxide forming) / hypotaurine monooxygenase: 100489107, 100489254, 100489408, 100492603, fmo5 (100496770), MGC89174 (448592), fmo3 (548424), fmo5.2 (548500), fmo1 (549120), fmo2 (594983).
  Cysteamine => Hypotaurine. Cysteamine + Oxygen <=> Hypotaurine (R02467, EC 1.13.11.19). Catalysed by cysteamine dioxygenase: ado (100485786).

This pathway is Taurine and hypotaurine metabolism - Xenopus tropicalis (tropical clawed frog).
KEGG pathway xtr00430
Class: Metabolism > Metabolism of other amino acids
